Integrated stress response (ISR) signaling pathway - Halorubrum salinarum
KEGG pathway hsai04156
Organism: Halorubrum salinarum (Prokaryotes > Archaea > Methanobacteriota > Halorubrum)
Derived from the reference map by orthology, which does not show that the pathway is active here.
Class: Cellular Processes > Cell growth and death

Genes:
HPS36_14510: translation initiation factor IF-2 subunit alpha [K03237]
HPS36_01230: translation initiation factor IF-2 subunit beta [K03238]
HPS36_08610: translation initiation factor IF-2 subunit gamma [K03242]
HPS36_13710: translation initiation factor eIF-2B [K03680]
HPS36_01225: tRNA-Met [K14230]
HPS36_04575: tRNA-Ile [K14230]
HPS36_09785: tRNA-Met [K14230]
dnaK (HPS36_02710): molecular chaperone DnaK [K04043]
HPS36_04700: thermosome subunit [K04077; EC 5.6.1.7]
HPS36_07130: thermosome subunit [K04077; EC 5.6.1.7]
